A KEGG organism pathway
Organism: Monosiga brevicollis (Eukaryotes > Protists > other Opisthokonta > Choanoflagellates)
The steps and any description are KEGG's general ones. This genome's genes are matched to them by orthology.

[Interactions and regulation (reference wiring, genes placed by orthology)]
  MONBRDRAFT_32276 [PEX7] is linked to MONBRDRAFT_27486 [PEX5] (relation type not given).

[Genes]
  MONBRDRAFT_26667: hypothetical protein [K13335]
  MONBRDRAFT_31204: hypothetical protein [K13337]
  MONBRDRAFT_32276: hypothetical protein [K13341]
  MONBRDRAFT_27486: hypothetical protein [K13342]
  MONBRDRAFT_9946: hypothetical protein [K13353]
  MONBRDRAFT_29702: hypothetical protein [K00232; EC 1.3.3.6]
  MONBRDRAFT_23152: hypothetical protein [K12405; EC 1.1.1.-, 4.2.1.107, 4.2.1.119]
  MONBRDRAFT_36727: hypothetical protein [K07513; EC 2.3.1.16]
  MONBRDRAFT_8117: hypothetical protein [K25819; EC 7.6.2.4]
  MONBRDRAFT_33146: hypothetical protein [K01897; EC 6.2.1.3]
  MONBRDRAFT_26936: hypothetical protein [K01897; EC 6.2.1.3]
  MONBRDRAFT_11913: hypothetical protein [K03426; EC 3.6.1.22]
  MONBRDRAFT_27803: hypothetical protein [K13273; EC 2.7.4.2]
  MONBRDRAFT_15811: hypothetical protein [K00273; EC 1.4.3.3]
  MONBRDRAFT_31232: hypothetical protein [K00031; EC 1.1.1.42]
  MONBRDRAFT_33622: hypothetical protein [K01640; EC 4.1.3.4]
  MONBRDRAFT_39400: hypothetical protein [K11187; EC 1.11.1.24]
  MONBRDRAFT_34408: hypothetical protein [K04564; EC 1.15.1.1]
  MONBRDRAFT_16701: hypothetical protein [K00106; EC 1.17.1.4, 1.17.3.2]
  MONBRDRAFT_28844: hypothetical protein [K11147; EC 1.1.-.-]

This pathway is Peroxisome - Monosiga brevicollis.
KEGG pathway mbr04146
Class: Cellular Processes > Transport and catabolism
